D-alanine biosynthesis in Limimaricola cinnabarinus

Class: Amino-acid biosynthesis. Proteins placed by automatic annotation (unreviewed entries).

Sub-pathway: D-alanine from L-alanine
Step 1 of 1: alanine racemase (EC 5.1.1.1). Genes: alr (CJ301_02265, A0A2G1MKX3)
  L-alanine = D-alanine [RHEA:20249]
